Gut microbiome atlas model msp_0765: genome-scale metabolic model of unclassified Prevotellaceae (metagenomic species pangenome msp_0765)
An automatically built model of a metagenomic species pangenome from the Human Gut Microbiome Atlas. It has no gene rules.

The model has 1465 reactions, 1431 metabolites and 0 genes. Metabolites by compartment: cytosol 1283, boundary 147, extracellularC 1.
The model file names no subsystems; reactions are grouped by the subsystem or pathway that their identifiers have in BiGG, VMH, KEGG or MetaCyc, so a group may be only a fragment of its pathway.

Subsystems (reactions, genes):
- Reactions with no subsystem: 373, 0
- Transport: 158, 0
- Exchange and demand reactions: 137, 0
- Purine metabolism: 70, 0
- Pyrimidine metabolism: 49, 0
- Fatty acid biosynthesis: 47, 0
- Porphyrin and chlorophyll metabolism: 24, 0
- Arginine and proline metabolism: 21, 0
- Cysteine and methionine metabolism: 18, 0
- Glycine, serine and threonine metabolism: 18, 0
- Galactose metabolism: 18, 0
- Phenylalanine, tyrosine and tryptophan biosynthesis: 18, 0
- Aminoacyl-tRNA biosynthesis: 18, 0
- Amino sugar and nucleotide sugar metabolism: 16, 0
- Nicotinate and nicotinamide metabolism: 16, 0
- Glutathione metabolism: 16, 0
- Folate biosynthesis: 16, 0
- Terpenoid backbone biosynthesis: 16, 0
- Glycolysis / Gluconeogenesis: 15, 0
- Lysine biosynthesis: 15, 0
- Starch and sucrose metabolism: 14, 0
- Alanine, aspartate and glutamate metabolism: 14, 0
- One carbon pool by folate: 14, 0
- Pantothenate and CoA biosynthesis: 13, 0
- Ubiquinone and other terpenoid-quinone biosynthesis: 12, 0
- Valine, leucine and isoleucine biosynthesis: 12, 0
- Riboflavin metabolism: 11, 0
- Glycerophospholipid metabolism: 11, 0
- Pyruvate metabolism: 10, 0
- Citrate cycle (TCA cycle): 10, 0
- Thiamine metabolism: 10, 0
- Lipopolysaccharide biosynthesis: 10, 0
- Drug metabolism - other enzymes: 10, 0
- Pentose and glucuronate interconversions: 9, 0
- Pentose phosphate pathway: 9, 0
- Histidine metabolism: 9, 0
- Fatty Acid Degradation: 9, 0
- Vitamin B6 metabolism: 8, 0
- Streptomycin biosynthesis: 8, 0
- Peptidoglycan biosynthesis: 8, 0
- Glyoxylate and dicarboxylate metabolism: 7, 0
- Fructose and mannose metabolism: 7, 0
- Propanoate metabolism: 7, 0
- Glycerolipid metabolism: 7, 0
- Butanoate metabolism: 7, 0
- Methane metabolism: 6, 0
- Sphingolipid metabolism: 6, 0
- Valine, leucine and isoleucine degradation: 5, 0
- Phenylalanine metabolism: 4, 0
- Inositol phosphate metabolism: 4, 0
- Phenylpropanoid biosynthesis: 4, 0
- Steroid hormone biosynthesis: 4, 0
- D-Glutamine and D-glutamate metabolism: 3, 0
- D-Alanine metabolism: 3, 0
- Lysine degradation: 3, 0
- beta-Alanine metabolism: 3, 0
- Sulfur metabolism: 3, 0
- Biotin metabolism: 3, 0
- Benzoate degradation: 3, 0
- Tyrosine metabolism: 3, 0
- Selenocompound metabolism: 3, 0
- Lipoic acid metabolism: 3, 0
- Nitrotoluene degradation: 3, 0
- Taurine and hypotaurine metabolism: 2, 0
- superpathway of chorismate metabolism: 2, 0
- Carbon fixation in photosynthetic organisms: 2, 0
- Aminobenzoate degradation: 2, 0
- Synthesis and degradation of ketone bodies: 2, 0
- Nitrogen metabolism: 2, 0
- C5-Branched dibasic acid metabolism: 2, 0
- Cyanoamino acid metabolism: 2, 0
- Butirosin and neomycin biosynthesis: 2, 0
- Polyketide sugar unit biosynthesis: 2, 0
- Naphthalene degradation: 2, 0
- adenosylcobalamin biosynthesis II (aerobic): 2, 0
- tetrahydropteridine recycling: 2, 0
- Ether lipid metabolism: 2, 0
- Glycosphingolipid biosynthesis - ganglio series: 2, 0
- superpathway of fatty acid biosynthesis II (plant): 2, 0
- Chloroalkane and chloroalkene degradation: 2, 0
- (aminomethyl)phosphonate degradation: 1, 0
- superoxide radicals degradation: 1, 0
- glucose and glucose-1-phosphate degradation: 1, 0
- Carbon fixation pathways in prokaryotes: 1, 0
- S-methyl-5-thio-alpha-D-ribose 1-phosphate degradation II: 1, 0
- glycerol degradation V: 1, 0
- choline-O-sulfate degradation: 1, 0
- superpathway of (Kdo)2-lipid A biosynthesis: 1, 0
- succinoglycan biosynthesis: 1, 0
- sedoheptulose bisphosphate bypass: 1, 0
- L-lysine biosynthesis I: 1, 0
- Tryptophan metabolism: 1, 0
- superpathway of seleno-compound metabolism: 1, 0
- D-Arginine and D-ornithine metabolism: 1, 0
- lactose degradation II: 1, 0
- Polycyclic aromatic hydrocarbon degradation: 1, 0
- Styrene degradation: 1, 0
- poly(ribitol phosphate) wall teichoic acid biosynthesis I (B. subtilis): 1, 0
- Biosynthesis of ansamycins: 1, 0
- Metabolism of xenobiotics by cytochrome P450: 1, 0
- oxalate degradation II: 1, 0
- long-chain fatty acid activation: 1, 0
- N-Glycan biosynthesis: 1, 0
- S-adenosyl-L-methionine cycle I: 1, 0
- Penicillin and cephalosporin biosynthesis: 1, 0
- UREA CYCLE: 1, 0
- vancomycin resistance I: 1, 0
- Ascorbate and aldarate metabolism: 1, 0
- Biosynthesis of unsaturated fatty acids: 1, 0
- enterobacterial common antigen biosynthesis: 1, 0
- palmitate biosynthesis I (animals and fungi): 1, 0
- superpathway of branched chain amino acid biosynthesis: 1, 0
- spermine and spermidine degradation I: 1, 0
- 1,5-anhydrofructose degradation: 1, 0
- Retinol metabolism: 1, 0
- Phosphonate and phosphinate metabolism: 1, 0
- sulfide oxidation III (persulfide dioxygenase): 1, 0
- ketogluconate metabolism: 1, 0
- ATP biosynthesis: 1, 0
- L-leucine degradation I: 1, 0

Biomass reaction Biomass_Bacteria: 54.613 H2O + 59.98 ATP + 0.001787 NAD + 4.5e-05 NADH + 0.000335 NADPH + 0.000112 NADP + 0.000168 CoA + 0.01128 NH3 + 0.000223 FAD + 0.000223 Pyridoxal phosphate + 0.000223 S-Adenosyl-L-methionine + 0.000279 Acetyl-CoA + 0.2557 L-Glutamate + 0.000223 Heme + 0.003008 Mn2+ + 0.5953 Glycine + 0.003008 Zn2+ + 0.4991 L-Alanine + 0.2091 GTP + 0.3334 L-Lysine + 0.2342 L-Aspartate + 0.000223 GSH + 0.00376 Sulfate + 0.2874 L-Arginine + 0.1298 CTP + 0.2557 L-Glutamine + 0.2097 L-Serine + 0.000223 TPP + 0.003008 Cu2+ + 0.1493 L-Methionine + 0.1401 UTP + 0.004512 Ca2+ + 0.05523 L-Tryptophan + 0.18 L-Phenylalanine + 0.134 L-Tyrosine + 3.1e-05 Malonyl-CoA + 9.8e-05 Succinyl-CoA + 0.08899 L-Cysteine + 0.000223 Tetrahydrofolate + 0.004512 Cl- + 0.4378 L-Leucine + 0.02481 dATP + 0.03327 Putrescine + 0.0921 L-Histidine + 0.000223 5-10-Methylenetetrahydrofolate + 0.2148 L-Proline + 0.2342 L-Asparagine + 0.003008 Co2+ + 0.4119 L-Valine + 0.2465 L-Threonine + 0.000223 10-Formyltetrahydrofolate + 0.000223 Chorismate + 0.000223 Riboflavin + 0.02561 dGTP + 0.007519 Mg + 0.006744 Spermidine + 0.2823 L-Isoleucine + 0.000223 5-Methyltetrahydrofolate + 0.02561 dCTP + 0.02481 TTP + 0.000223 Siroheme + 5.5e-05 Bactoprenyl diphosphate + 0.006767 Fe2+ + 0.006767 fe3 + 0.001345 two linked disacharide tripeptide murein units (uncrosslinked, middle of chain) + 0.000605 two disacharide linked murein units, tripeptide crosslinked tetrapeptide (A2pm->D-ala) (middle of chain) + 0.005381 two linked disacharide tetrapeptide murein units (uncrosslinked, middle of chain) + 0.005448 two disacharide linked murein units, tetrapeptide corsslinked tetrapeptide (A2pm->D-ala) (middle of chain) + 0.000673 three disacharide linked murein units (tetrapeptide crosslinked tetrapeptide (A2pm->D-ala) & tetrapeptide corsslinked tetrapeptide (A2pm->D-ala)) (middle of chain) => 59.81 ADP + 58.8062 Phosphate + 0.7498 PPi + 59.81 H+ + Biomass